# Purine metabolism - Microbacterium oleivorans
KEGG pathway moo00230
Organism: Microbacterium oleivorans (Prokaryotes > Bacteria > Actinomycetota > Microbacterium)
Derived from the reference map by orthology, which does not show that the pathway is active here.
Class: Metabolism > Nucleotide metabolism

[De novo purine biosynthesis, PRPP + glutamine => IMP (module M00048, complete in this genome)]
1. 5-Phospho-alpha-D-ribose 1-diphosphate + L-Glutamine => 5-Phosphoribosylamine. 5-Phosphoribosylamine + Diphosphate + L-Glutamate <=> L-Glutamine + 5-Phospho-alpha-D-ribose 1-diphosphate + H2O (R01072, EC 2.4.2.14). Catalysed by amidophosphoribosyltransferase: purF (BWL13_00133).
2. 5-Phosphoribosylamine => 5'-Phosphoribosylglycinamide. ATP + 5-Phosphoribosylamine + Glycine <=> ADP + Orthophosphate + 5'-Phosphoribosylglycinamide (R04144, EC 6.3.4.13). Catalysed by phosphoribosylamine---glycine ligase: purD (BWL13_00127).
3. 5'-Phosphoribosylglycinamide => 5'-Phosphoribosyl-N-formylglycinamide. 10-Formyltetrahydrofolate + 5'-Phosphoribosylglycinamide <=> Tetrahydrofolate + 5'-Phosphoribosyl-N-formylglycinamide (R04325, EC 2.1.2.2). Catalysed by phosphoribosylglycinamide formyltransferase 1: purN (BWL13_02354).
4. 5'-Phosphoribosyl-N-formylglycinamide => 2-(Formamido)-N1-(5'-phosphoribosyl)acetamidine. ATP + 5'-Phosphoribosyl-N-formylglycinamide + L-Glutamine + H2O <=> ADP + Orthophosphate + 2-(Formamido)-N1-(5'-phosphoribosyl)acetamidine + L-Glutamate (R04463, EC 6.3.5.3). Catalysed by phosphoribosylformylglycinamidine synthase subunit PurS: purS (BWL13_00114); phosphoribosylformylglycinamidine synthase subunit PurQ / glutaminase: purQ (BWL13_00113); phosphoribosylformylglycinamidine synthase subunit PurL: purL (BWL13_00093).
5. 2-(Formamido)-N1-(5'-phosphoribosyl)acetamidine => Aminoimidazole ribotide. ATP + 2-(Formamido)-N1-(5'-phosphoribosyl)acetamidine <=> ADP + Orthophosphate + Aminoimidazole ribotide (R04208, EC 6.3.3.1). Catalysed by phosphoribosylformylglycinamidine cyclo-ligase: purM (BWL13_00132).
6. Aminoimidazole ribotide => 5-Carboxyamino-1-(5-phospho-D-ribosyl)imidazole. ATP + Aminoimidazole ribotide + HCO3- <=> ADP + Orthophosphate + 5-Carboxyamino-1-(5-phospho-D-ribosyl)imidazole (R07404, EC 6.3.4.18). Catalysed by 5-(carboxyamino)imidazole ribonucleotide synthase: purK (BWL13_02208).
7. 5-Carboxyamino-1-(5-phospho-D-ribosyl)imidazole <=> 1-(5-Phospho-D-ribosyl)-5-amino-4-imidazolecarboxylate (R07405, EC 5.4.99.18). Catalysed by 5-(carboxyamino)imidazole ribonucleotide mutase: purE (BWL13_02207).
8. 1-(5-Phospho-D-ribosyl)-5-amino-4-imidazolecarboxylate <=> 1-(5'-Phosphoribosyl)-5-amino-4-(N-succinocarboxamide)-imidazole. ATP + 1-(5-Phospho-D-ribosyl)-5-amino-4-imidazolecarboxylate + L-Aspartate <=> ADP + Orthophosphate + 1-(5'-Phosphoribosyl)-5-amino-4-(N-succinocarboxamide)-imidazole (R04591, EC 6.3.2.6). Catalysed by phosphoribosylaminoimidazole-succinocarboxamide synthase: purC (BWL13_00123).
9. 1-(5'-Phosphoribosyl)-5-amino-4-(N-succinocarboxamide)-imidazole <=> 1-(5'-Phosphoribosyl)-5-amino-4-imidazolecarboxamide. 1-(5'-Phosphoribosyl)-5-amino-4-(N-succinocarboxamide)-imidazole <=> Fumarate + 1-(5'-Phosphoribosyl)-5-amino-4-imidazolecarboxamide (R04559, EC 4.3.2.2). Catalysed by adenylosuccinate lyase: purB (BWL13_02807).
10. 1-(5'-Phosphoribosyl)-5-amino-4-imidazolecarboxamide => 1-(5'-Phosphoribosyl)-5-formamido-4-imidazolecarboxamide. 10-Formyltetrahydrofolate + 1-(5'-Phosphoribosyl)-5-amino-4-imidazolecarboxamide <=> Tetrahydrofolate + 1-(5'-Phosphoribosyl)-5-formamido-4-imidazolecarboxamide (R04560, EC 2.1.2.3). Catalysed by phosphoribosylaminoimidazolecarboxamide formyltransferase / IMP cyclohydrolase: purH (BWL13_02353).
11. 1-(5'-Phosphoribosyl)-5-formamido-4-imidazolecarboxamide <=> IMP. IMP + H2O <=> 1-(5'-Phosphoribosyl)-5-formamido-4-imidazolecarboxamide (R01127, EC 3.5.4.10). Catalysed by phosphoribosylaminoimidazolecarboxamide formyltransferase / IMP cyclohydrolase: purH.

[Guanine ribonucleotide biosynthesis, IMP => GDP,GTP (module M00050, complete in this genome)]
1. IMP => Xanthosine 5'-phosphate. IMP + NAD+ + H2O <=> Xanthosine 5'-phosphate + NADH + H+ (R01130, EC 1.1.1.205). Catalysed by IMP dehydrogenase: BWL13_02396, guaB (BWL13_02401).
2. Xanthosine 5'-phosphate => GMP. ATP + Xanthosine 5'-phosphate + Ammonia <=> AMP + Diphosphate + GMP (R01230, EC 6.3.5.2). Catalysed by GMP synthase (glutamine-hydrolysing): guaA_1 (BWL13_00378), guaA_2 (BWL13_02393). Alternatively: ATP + Xanthosine 5'-phosphate + L-Glutamine + H2O <=> AMP + Diphosphate + GMP + L-Glutamate (R01231, EC 6.3.5.2). Catalysed by GMP synthase (glutamine-hydrolysing): guaA_1, guaA_2.
3. GMP <=> GDP. ATP + GMP <=> ADP + GDP (R00332, EC 2.7.4.8). Catalysed by guanylate kinase: gmk (BWL13_01407).
4. GDP <=> GTP. ATP + GDP <=> ADP + GTP (R00330, EC 2.7.4.6). Catalysed by nucleoside-diphosphate kinase: ndkA (BWL13_01179).

[Adenine ribonucleotide biosynthesis, IMP => ADP,ATP (module M00049, complete in this genome)]
1. IMP => N6-(1,2-Dicarboxyethyl)-AMP. GTP + IMP + L-Aspartate <=> GDP + Orthophosphate + N6-(1,2-Dicarboxyethyl)-AMP (R01135, EC 6.3.4.4). Catalysed by adenylosuccinate synthase: purA (BWL13_00058).
2. N6-(1,2-Dicarboxyethyl)-AMP => AMP. N6-(1,2-Dicarboxyethyl)-AMP <=> Fumarate + AMP (R01083, EC 4.3.2.2). Catalysed by adenylosuccinate lyase: purB.
3. AMP <=> ADP. ATP + AMP <=> 2 ADP (R00127, EC 2.7.4.3). Catalysed by adenylate kinase: adk (BWL13_02487).
4. ADP <=> ATP. ATP + NDP <=> ADP + Nucleoside triphosphate (R00331, EC 2.7.4.6). Catalysed by nucleoside-diphosphate kinase: ndkA.

[Deoxyribonucleotide biosynthesis, ADP/GDP/CDP/UDP => dATP/dGTP/dCTP/dUTP (module M00053, complete in this genome)]
1. ADP => dADP. dADP + Thioredoxin disulfide + H2O <=> Thioredoxin + ADP (R02017, EC 1.17.4.1). Catalysed by ribonucleoside-diphosphate reductase alpha chain: nrdE1 (BWL13_01898); ribonucleoside-diphosphate reductase beta chain: nrdF2 (BWL13_01897).
2. dADP <=> dATP. ATP + dADP <=> ADP + dATP (R01137, EC 2.7.4.6). Catalysed by nucleoside-diphosphate kinase: ndkA.
3. New starting compound: GDP => dGDP. dGDP + Thioredoxin disulfide + H2O <=> GDP + Thioredoxin (R02019, EC 1.17.4.1). Catalysed by ribonucleoside-diphosphate reductase alpha chain: nrdE1; ribonucleoside-diphosphate reductase beta chain: nrdF2.
4. dGDP <=> dGTP. ATP + dGDP <=> ADP + dGTP (R01857, EC 2.7.4.6). Catalysed by nucleoside-diphosphate kinase: ndkA.
5. New starting compound: CDP => dCDP. dCDP + Thioredoxin disulfide + H2O <=> Thioredoxin + CDP (R02024, EC 1.17.4.1). Catalysed by ribonucleoside-diphosphate reductase alpha chain: nrdE1; ribonucleoside-diphosphate reductase beta chain: nrdF2.
6. dCDP => dCTP. ATP + dCDP <=> ADP + dCTP (R02326, EC 2.7.4.6). Catalysed by nucleoside-diphosphate kinase: ndkA.
7. New starting compound: UDP => dUDP. dUDP + Thioredoxin disulfide + H2O <=> Thioredoxin + UDP (R02018, EC 1.17.4.1). Catalysed by ribonucleoside-diphosphate reductase alpha chain: nrdE1; ribonucleoside-diphosphate reductase beta chain: nrdF2.
8. dUDP => dUTP. ATP + dUDP <=> ADP + dUTP (R02331, EC 2.7.4.6). Catalysed by nucleoside-diphosphate kinase: ndkA.

[Adenine ribonucleotide degradation, AMP => Urate (module M00958, partly present)]
1. AMP => IMP. Reaction R00181. No gene is listed for this step.
2. IMP => Inosine. IMP + H2O <=> Inosine + Orthophosphate (R01126, EC 3.1.3.5). Catalysed by 5'-nucleotidase: BWL13_01211, yhcR_2 (BWL13_01249), yhcR_1 (BWL13_01212), yhcR_3 (BWL13_02551); 5'-nucleotidase: nagD (BWL13_00726).
3. From the substrate of step 1: AMP => Adenosine. AMP + H2O <=> Adenosine + Orthophosphate (R00183, EC 3.1.3.5). Catalysed by 5'-nucleotidase: BWL13_01211, yhcR_2, yhcR_1, yhcR_3; 5'-nucleotidase: nagD.
4. Adenosine => Inosine. Adenosine + H2O <=> Inosine + Ammonia (R01560, EC 3.5.4.4). Catalysed by adenosine deaminase: add (BWL13_02234).
5. Inosine <=> Hypoxanthine. Inosine + Orthophosphate <=> Hypoxanthine + alpha-D-Ribose 1-phosphate (R01863, EC 2.4.2.1). Catalysed by purine-nucleoside phosphorylase: punA (BWL13_02222).
6. Hypoxanthine => Xanthine. Reaction R01768 or R01769. No gene is listed for this step.
7. Xanthine => Urate. Reaction R02103 or R02107. No gene is listed for this step.

[Guanine ribonucleotide degradation, GMP => Urate (module M00959, partly present)]
1. GMP => Guanosine. GMP + H2O <=> Guanosine + Orthophosphate (R01227, EC 3.1.3.5). Catalysed by 5'-nucleotidase: BWL13_01211, yhcR_2, yhcR_1, yhcR_3; 5'-nucleotidase: nagD.
2. Guanosine <=> Guanine. Guanosine + Orthophosphate <=> Guanine + alpha-D-Ribose 1-phosphate (R02147, EC 2.4.2.1). Catalysed by purine-nucleoside phosphorylase: punA.
3. Guanine => Xanthine. Reaction R01676. No gene is listed for this step.
4. Xanthine => Urate. Reaction R02103 or R02107. No gene is listed for this step.

[Further reactions]
D-Ribose 5-phosphate => 5-Phospho-alpha-D-ribose 1-diphosphate. ATP + D-Ribose 5-phosphate <=> AMP + 5-Phospho-alpha-D-ribose 1-diphosphate (R01049, EC 2.7.6.1). Catalysed by ribose-phosphate pyrophosphokinase: prs (BWL13_01806).
1-(5'-Phosphoribosyl)-5-amino-4-imidazolecarboxamide <=> 5-Amino-4-imidazolecarboxyamide. 1-(5'-Phosphoribosyl)-5-amino-4-imidazolecarboxamide + Diphosphate <=> 5-Amino-4-imidazolecarboxyamide + 5-Phospho-alpha-D-ribose 1-diphosphate (R04378, EC 2.4.2.7). Catalysed by adenine phosphoribosyltransferase: apt (BWL13_00110).
Adenine => Hypoxanthine. Adenine + H2O <=> Hypoxanthine + Ammonia (R01244, EC 3.5.4.2). Catalysed by adenine deaminase: BWL13_02852.
Hypoxanthine => IMP. IMP + Diphosphate <=> Hypoxanthine + 5-Phospho-alpha-D-ribose 1-diphosphate (R01132, EC 2.4.2.8). Catalysed by hypoxanthine phosphoribosyltransferase: hpt (BWL13_00249).
Adenine <=> Deoxyadenosine. Deoxyadenosine + Orthophosphate <=> Adenine + 2-Deoxy-D-ribose 1-phosphate (R02557, EC 2.4.2.1). Catalysed by purine-nucleoside phosphorylase: punA.
dAMP <=> dADP. ATP + dAMP <=> ADP + dADP (R01547, EC 2.7.4.3). Catalysed by adenylate kinase: adk.
dAMP <=> Deoxyadenosine. dAMP + H2O <=> Deoxyadenosine + Orthophosphate (R02088, EC 3.1.3.5). Catalysed by 5'-nucleotidase: BWL13_01211, yhcR_2, yhcR_1, yhcR_3; 5'-nucleotidase: nagD.
Deoxyadenosine => Deoxyinosine. Deoxyadenosine + H2O <=> Deoxyinosine + Ammonia (R02556, EC 3.5.4.4). Catalysed by adenosine deaminase: add.
Deoxyinosine <=> Hypoxanthine. Deoxyinosine + Orthophosphate <=> Hypoxanthine + 2-Deoxy-D-ribose 1-phosphate (R02748, EC 2.4.2.1). Catalysed by purine-nucleoside phosphorylase: punA.
AMP <=> Adenine. AMP + Diphosphate <=> Adenine + 5-Phospho-alpha-D-ribose 1-diphosphate (R00190, EC 2.4.2.7). Catalysed by adenine phosphoribosyltransferase: apt.
Adenosine <=> Adenine. Adenosine + Orthophosphate <=> Adenine + alpha-D-Ribose 1-phosphate (R01561, EC 2.4.2.1). Catalysed by purine-nucleoside phosphorylase: punA.
Xanthine => Xanthosine 5'-phosphate. Xanthosine 5'-phosphate + Diphosphate <=> Xanthine + 5-Phospho-alpha-D-ribose 1-diphosphate (R02142, EC 2.4.2.8). Catalysed by hypoxanthine phosphoribosyltransferase: hpt.
Xanthosine 5'-phosphate => Xanthosine. Xanthosine 5'-phosphate + H2O <=> Xanthosine + Orthophosphate (R02719, EC 3.1.3.5). Catalysed by 5'-nucleotidase: BWL13_01211, yhcR_2, yhcR_1, yhcR_3; 5'-nucleotidase: nagD.
Xanthosine <=> Xanthine. Xanthosine + Orthophosphate <=> Xanthine + alpha-D-Ribose 1-phosphate (R02297, EC 2.4.2.1). Catalysed by purine-nucleoside phosphorylase: punA.
Oxamate => Oxalate + Ammonia. Oxamate + H2O <=> Oxalate + Ammonia (R11617, EC 3.5.1.126). Catalysed by oxamate amidohydrolase: ywrD_1 (BWL13_00319).
ADP => P1,P4-Bis(5'-adenosyl)tetraphosphate. ADP + ATP <=> Orthophosphate + P1,P4-Bis(5'-adenosyl)tetraphosphate (R00126, EC 2.7.7.53). Catalysed by ATP adenylyltransferase: BWL13_01368, BWL13_02289.
3',5'-Cyclic AMP => AMP. 3',5'-Cyclic AMP + H2O <=> AMP (R00191, EC 3.1.4.53). Catalysed by 3',5'-cyclic-AMP phosphodiesterase: cpdA_1 (BWL13_00893), cpdA_2 (BWL13_01817).
GMP => IMP. IMP + Ammonia + NADP+ <=> GMP + NADPH + H+ (R01134, EC 1.7.1.7). Catalysed by GMP reductase: guaB1 (BWL13_02153).
Guanine => GMP. GMP + Diphosphate <=> Guanine + 5-Phospho-alpha-D-ribose 1-diphosphate (R01229, EC 2.4.2.8). Catalysed by hypoxanthine phosphoribosyltransferase: hpt.
dGTP => dGMP. dGTP + H2O <=> dGMP + Diphosphate (R01855, EC 3.6.1.-). Catalysed by XTP/dITP diphosphohydrolase: BWL13_01656.
dGMP <=> Deoxyguanosine. dGMP + H2O <=> Deoxyguanosine + Orthophosphate (R01968, EC 3.1.3.5). Catalysed by 5'-nucleotidase: BWL13_01211, yhcR_2, yhcR_1, yhcR_3; 5'-nucleotidase: nagD.
dGMP <=> dGDP. ATP + dGMP <=> ADP + dGDP (R02090, EC 2.7.4.8). Catalysed by guanylate kinase: gmk.
N6-Succino-2-amino-2'-deoxyadenylate => dZMP. N6-Succino-2-amino-2'-deoxyadenylate <=> dZMP + Fumarate (R12851, EC 4.3.2.2). Catalysed by adenylosuccinate lyase: purB.
dZMP => dZDP. dZMP + ATP <=> dZDP + ADP (R12852, EC 2.7.4.8). Catalysed by guanylate kinase: gmk.
dZDP => dZTP. dZDP + ATP <=> dZTP + ADP (R12853, EC 2.7.4.6). Catalysed by nucleoside-diphosphate kinase: ndkA.
Deoxyguanosine <=> Guanine. Deoxyguanosine + Orthophosphate <=> Guanine + 2-Deoxy-D-ribose 1-phosphate (R01969, EC 2.4.2.1). Catalysed by purine-nucleoside phosphorylase: punA.
dGTP => Deoxyguanosine. dGTP + H2O <=> Deoxyguanosine + Triphosphate (R01856, EC 3.1.5.1). Catalysed by dGTPase: dgt (BWL13_01271).
GTP => Guanosine 3'-diphosphate 5'-triphosphate. ATP + GTP <=> AMP + Guanosine 3'-diphosphate 5'-triphosphate (R00429, EC 2.7.6.5). Catalysed by GTP pyrophosphokinase: ywaC_1 (BWL13_00372), ywaC_2 (BWL13_01634).
Guanosine 3'-diphosphate 5'-triphosphate <=> Guanosine 3',5'-bis(diphosphate). Guanosine 3'-diphosphate 5'-triphosphate + H2O <=> Guanosine 3',5'-bis(diphosphate) + Orthophosphate (R03409, EC 3.6.1.11, 3.6.1.40). Catalysed by exopolyphosphatase / guanosine-5'-triphosphate,3'-diphosphate pyrophosphatase: gppA (BWL13_02426).
IDP <=> ITP. ATP + IDP <=> ADP + ITP (R00722, EC 2.7.4.6). Catalysed by nucleoside-diphosphate kinase: ndkA.
ITP => IMP. ITP + H2O <=> IMP + Diphosphate (R00720, EC 3.6.1.66). Catalysed by XTP/dITP diphosphohydrolase: BWL13_01656.
alpha-D-Ribose 1-phosphate <=> D-Ribose 5-phosphate (R01057, EC 5.4.2.2). Catalysed by phosphoglucomutase: pgm (BWL13_00413).
XTP => Xanthosine 5'-phosphate. XTP + H2O <=> Xanthosine 5'-phosphate + Diphosphate (R02720, EC 3.6.1.66). Catalysed by XTP/dITP diphosphohydrolase: BWL13_01656.
dIDP <=> dITP. ATP + dIDP <=> ADP + dITP (R03530, EC 2.7.4.6). Catalysed by nucleoside-diphosphate kinase: ndkA.
dITP => 2'-Deoxyinosine 5'-phosphate. dITP + H2O <=> 2'-Deoxyinosine 5'-phosphate + Diphosphate (R03531, EC 3.6.1.66). Catalysed by XTP/dITP diphosphohydrolase: BWL13_01656.
Adenylyl sulfate => P1,P4-Bis(5'-adenosyl)tetraphosphate. Adenylyl sulfate + ATP <=> Sulfate + P1,P4-Bis(5'-adenosyl)tetraphosphate (R01618, EC 2.7.7.53). Catalysed by ATP adenylyltransferase: BWL13_01368, BWL13_02289.

[Modules complete in this genome]
De novo purine biosynthesis, PRPP + glutamine => IMP (M00048)
Adenine ribonucleotide biosynthesis, IMP => ADP,ATP (M00049)
Guanine ribonucleotide biosynthesis, IMP => GDP,GTP (M00050)
Deoxyribonucleotide biosynthesis, ADP/GDP/CDP/UDP => dATP/dGTP/dCTP/dUTP (M00053)
PRPP biosynthesis, ribose-5P => PRPP (M00005)
